Receptor: PTCH2
Organism: Bos taurus

Ligands in cell-cell communication lists:
DHH: listed by ConnectomeDB2025; inferred from the human pair; PMID 9811851
IHH: listed by ConnectomeDB2025; inferred from the human pair; PMID 9811851
SHH: listed by ConnectomeDB2025; inferred from the human pair; PMID 9811851